# Galactose metabolism - Arthrobacter koreensis
KEGG pathway ako00052
Organism: Arthrobacter koreensis (Prokaryotes > Bacteria > Actinomycetota > Arthrobacter)
Derived from the reference map by orthology, which does not show that the pathway is active here.
Only part of this genome's gene assignments is listed here.
Class: Metabolism > Carbohydrate metabolism

Galactose degradation, Leloir pathway, galactose => alpha-D-glucose-1P (module M00632, complete in this genome)
(1) D-Galactose <=> alpha-D-Galactose (R10619, EC 5.1.3.3). Catalysed by aldose 1-epimerase: N9A08_04720.
(2) alpha-D-Galactose => alpha-D-Galactose 1-phosphate. ATP + alpha-D-Galactose <=> ADP + alpha-D-Galactose 1-phosphate (R01092, EC 2.7.1.6). Catalysed by galactokinase: galK (N9A08_07735).
(3) alpha-D-Galactose 1-phosphate + UDP-glucose <=> UDP-alpha-D-galactose + D-Glucose 1-phosphate. UDP-glucose + alpha-D-Galactose 1-phosphate <=> D-Glucose 1-phosphate + UDP-alpha-D-galactose (R00955, EC 2.7.7.12). Catalysed by UDPglucose--hexose-1-phosphate uridylyltransferase: galT (N9A08_07730).
(4) UDP-alpha-D-galactose <=> UDP-glucose. Reaction R00291.

Further reactions
  UDP-alpha-D-galactose <=> UDP-alpha-D-galactofuranose (R00505, EC 5.4.99.9). Catalysed by UDP-galactopyranose mutase: glf (N9A08_11160).
  D-Tagatose 6-phosphate <=> D-Tagatose 1,6-bisphosphate. D-Tagatose 6-phosphate + ATP <=> D-Tagatose 1,6-bisphosphate + ADP (R03236, EC 2.7.1.11). Catalysed by ATP-dependent phosphofructokinase / diphosphate-dependent phosphofructokinase: N9A08_12515.
  alpha-D-Glucose <=> alpha-D-Glucose 6-phosphate. ATP + alpha-D-Glucose <=> ADP + alpha-D-Glucose 6-phosphate (R01786, EC 2.7.1.2). Catalysed by glucokinase: N9A08_01670, N9A08_06555.
  Sucrose => D-Glucose + D-Fructose. Sucrose + H2O <=> D-Fructose + D-Glucose (R00801, EC 3.2.1.20). Catalysed by alpha-glucosidase: N9A08_02680.
  D-Glucose 1-phosphate <=> UDP-glucose. UTP + D-Glucose 1-phosphate <=> Diphosphate + UDP-glucose (R00289, EC 2.7.7.9). Catalysed by UTP--glucose-1-phosphate uridylyltransferase: galU (N9A08_11885).
  D-Glucose 1-phosphate <=> alpha-D-Glucose 6-phosphate (R00959, EC 5.4.2.2). Catalysed by phosphoglucomutase: pgm (N9A08_00370).

Modules complete in this genome
  Galactose degradation, Leloir pathway, galactose => alpha-D-glucose-1P (M00632)
  UDP-Gal biosynthesis, Gal => UDP-Gal (M00554)
  UDP-Galf biosynthesis, UDP-Glc => UDP-Galf (M01004)
